Organism: Glycine max
Source: MapMan bin assignment (MapMan store resource 533)

Genes assigned to this bin (1):
- LOC100797849 (BRCA2 domain-containing protein)

MapMan bin: Cell division > meiotic recombination > DNA strand exchange > DMC1-recruitment protein (BRCA2)
Identifier: 13.3.4.2
Parent bin: Cell division > meiotic recombination > DNA strand exchange
